Protoheme biosynthesis in Bergeriella denitrificans

Class: Porphyrin-containing compound metabolism. Proteins placed by automatic annotation (unreviewed entries).

Sub-pathway: protoheme from protoporphyrin-IX
Step 1 of 1: protoporphyrin ferrochelatase (EC 4.98.1.1); coproporphyrin ferrochelatase (EC 4.99.1.9). Genes: hemH (NCTC10295_00724, A0A378UFM4)
  heme b + 2 H(+) = protoporphyrin IX + Fe(2+) [RHEA:22584]
  Fe-coproporphyrin III + 2 H(+) = coproporphyrin III + Fe(2+) [RHEA:49572]

Not placed at a step:
Other members. Genes: NCTC10295_01214 (A0A378UGL6)
